Clusters of the STRING functional association network
Organism: Niallia circulans

Mixed, incl. Ligand-gated channel activity, and GNAT domain: KLV26606.1, KLV26608.1, KLV26609.1, KLV26610.1, KLV26611.1, KLV26658.1
Vancomycin resistance, and Mur ligase, central: murE, mraY, murD, murG, KLV22691.1, ddl
Branched-chain amino acid transport, and Periplasmic binding protein domain: KLV27552.1, livG, KLV27554.1, KLV27555.1, KLV27556.1, KLV18895.1, KLV18896.1, KLV18897.1, KLV18898.1, KLV18899.1
ABC transporter, permease, and Periplasmic binding protein domain: KLV27552.1, livG, KLV27554.1, KLV27555.1, KLV27556.1
Branched-chain amino acid transport, and Periplasmic binding protein domain: KLV18895.1, KLV18896.1, KLV18897.1, KLV18898.1, KLV18899.1
Mixed, incl. CrcB-like protein, Camphor Resistance (CrcB), and O-methyltransferase domain: KLV27498.1, KLV27499.1, KLV25589.1, KLV25590.1, KLV25592.1, KLV25057.1, KLV25059.1, KLV25060.1, KLV23654.1, KLV23657.1, KLV23658.1, KLV14564.1, KLV14565.1, KLV14566.1, KLV14567.1
Mixed, incl. O-methyltransferase domain, and Aminoacyl-tRNA editing domain: KLV27498.1, KLV27499.1, KLV25589.1, KLV25590.1, KLV25592.1
Mostly uncharacterized, incl. Alpha/beta hydrolase family: KLV23654.1, KLV23657.1, KLV23658.1, KLV14564.1, KLV14565.1, KLV14566.1, KLV14567.1
Mixed, incl. Uncharacterised 5xTM membrane BCR, YitT family COG1284, and Isoprenoid metabolic process: KLV28483.1, KLV28484.1, KLV28486.1, KLV28489.1, KLV28490.1, KLV28491.1, KLV28524.1, KLV28525.1, KLV28526.1, KLV28527.1, KLV28528.1, KLV28529.1, KLV27825.1, KLV28055.1, KLV27531.1, KLV27577.1, KLV27578.1, KLV27211.1, KLV27212.1, KLV27213.1, KLV27071.1, KLV26679.1, KLV26703.1, KLV26704.1, KLV26729.1, KLV26231.1, KLV26202.1, KLV25859.1, KLV25888.1, KLV25889.1, KLV25890.1, KLV25891.1, KLV25892.1, KLV25893.1, KLV25894.1, KLV25678.1, KLV25505.1, KLV24812.1, KLV24817.1, KLV23468.1, KLV23476.1, KLV21798.1, KLV20678.1, KLV16592.1, KLV16593.1, KLV16594.1, KLV16595.1, KLV14658.1
Mostly uncharacterized, incl. Isoprenoid metabolic process, and HxlR-like helix-turn-helix: KLV28483.1, KLV28484.1, KLV28486.1, KLV28489.1, KLV28490.1, KLV28491.1, KLV28524.1, KLV28525.1, KLV28526.1, KLV28527.1, KLV28528.1, KLV28529.1, KLV26679.1, KLV26703.1, KLV26704.1, KLV25888.1, KLV25889.1, KLV25890.1, KLV25891.1, KLV25892.1, KLV25893.1, KLV25894.1, KLV25505.1, KLV24812.1, KLV24817.1, KLV21798.1, KLV20678.1, KLV16592.1, KLV16593.1, KLV16594.1, KLV16595.1
Mixed, incl. Isoprenoid metabolic process, and HxlR-like helix-turn-helix: KLV28483.1, KLV28484.1, KLV28486.1, KLV28489.1, KLV28490.1, KLV28491.1, KLV26679.1, KLV26703.1, KLV26704.1, KLV25888.1, KLV25889.1, KLV25890.1, KLV25891.1, KLV25892.1, KLV25893.1, KLV25894.1, KLV25505.1, KLV24812.1, KLV24817.1, KLV21798.1, KLV20678.1, KLV16592.1, KLV16593.1, KLV16594.1, KLV16595.1
Mostly uncharacterized, incl. NUDIX hydrolase domain, and AAA domain: KLV26679.1, KLV26703.1, KLV26704.1, KLV25888.1, KLV25889.1, KLV25890.1, KLV25891.1, KLV25892.1, KLV25893.1, KLV25894.1, KLV20678.1
Mixed, incl. NUDIX hydrolase domain, and AAA domain: KLV25890.1, KLV25891.1, KLV25892.1, KLV25893.1, KLV25894.1
Mixed, incl. Dimethylallyl diphosphate metabolic process, and HxlR-like helix-turn-helix: KLV28483.1, KLV28484.1, KLV28486.1, KLV28489.1, KLV28490.1, KLV28491.1
Mostly uncharacterized, incl. Acetyltransferase (GNAT) domain: KLV28524.1, KLV28525.1, KLV28526.1, KLV28527.1, KLV28528.1, KLV28529.1
Uncharacterised 5xTM membrane BCR, YitT family COG1284, and Phosphotransferase system, EIIC: KLV27825.1, KLV28055.1, KLV27531.1, KLV27577.1, KLV27578.1, KLV27211.1, KLV27212.1, KLV27213.1, KLV27071.1, KLV26729.1, KLV26231.1, KLV26202.1, KLV25859.1, KLV25678.1, KLV23468.1, KLV23476.1, KLV14658.1
Uncharacterised 5xTM membrane BCR, YitT family COG1284: KLV27825.1, KLV28055.1, KLV27071.1, KLV26729.1, KLV26231.1, KLV26202.1, KLV25859.1, KLV25678.1, KLV23468.1, KLV14658.1
Uncharacterised 5xTM membrane BCR, YitT family COG1284: KLV27825.1, KLV28055.1, KLV27071.1, KLV25678.1, KLV14658.1
UDP-N-acetylgalactosamine metabolic process, and Mur ligase, N-terminal catalytic domain: MurA, murA, murB, murC, murA-2
Mostly uncharacterized, incl. Calcineurin-like phosphoesterase superfamily domain, and rRNA pseudouridine synthesis: KLV27786.1, KLV27790.1, KLV27132.1, KLV26040.1, KLV26041.1, KLV24168.1, KLV24169.1, KLV24170.1, KLV24171.1, KLV23901.1, KLV22858.1, KLV22859.1, KLV22860.1, KLV22903.1, KLV22861.1, KLV22862.1, KLV22863.1, KLV22864.1, KLV22865.1, KLV22087.1, KLV13946.1, KLV13934.1, KLV13926.1, KLV13923.1
Mixed, incl. Calcineurin-like phosphoesterase superfamily domain, and rRNA pseudouridine synthesis: KLV27786.1, KLV27790.1, KLV27132.1, KLV26040.1, KLV26041.1, KLV24168.1, KLV24169.1, KLV24170.1, KLV24171.1, KLV23901.1, KLV22087.1, KLV13946.1, KLV13934.1, KLV13926.1, KLV13923.1
Mostly uncharacterized, incl. rRNA pseudouridine synthesis: KLV24168.1, KLV24169.1, KLV24170.1, KLV24171.1, KLV23901.1, KLV22087.1, KLV13946.1, KLV13934.1, KLV13926.1, KLV13923.1
Mixed, incl. rRNA pseudouridine synthesis: KLV23901.1, KLV13946.1, KLV13934.1, KLV13926.1, KLV13923.1
Calcineurin-like phosphoesterase superfamily domain: KLV27786.1, KLV27790.1, KLV27132.1, KLV26040.1, KLV26041.1
Mixed, incl. Signal peptidase, peptidase S26: KLV22858.1, KLV22859.1, KLV22860.1, KLV22903.1, KLV22861.1
Mostly uncharacterized, incl. Transglycosylase SLT domain: KLV17568.1, KLV17569.1, KLV17570.1, KLV17571.1, KLV17572.1, KLV17579.1, KLV17573.1
Mixed, incl. Cardiolipin synthase activity, and Azaguanine-like transporters: KLV27924.1, KLV27925.1, KLV27926.1, KLV27999.1, KLV28149.1, KLV28000.1, KLV27448.1, KLV27628.1, KLV26698.1, KLV26699.1, cls, KLV23060.1, cls-2, KLV19227.1, KLV19229.1, KLV19230.1, KLV14656.1
Mixed, incl. Cardiolipin synthase activity, and DNA integration: KLV27448.1, KLV27628.1, KLV26698.1, KLV26699.1, cls, KLV23060.1, cls-2, KLV19227.1, KLV19229.1, KLV19230.1, KLV14656.1
Cardiolipin synthase activity: KLV27448.1, KLV27628.1, cls, cls-2, KLV14656.1
Mixed, incl. Protein of unknown function (DUF1700), and Transcriptional regulator PadR-like family: KLV26850.1, KLV26805.1, KLV26806.1, KLV26807.1, KLV19570.1, KLV19571.1
Mixed, incl. Tetratricopeptide repeats, and Helix-turn-helix XRE-family like proteins: KLV27260.1, KLV24164.1, KLV24165.1, KLV21562.1, KLV21563.1, KLV17563.1, KLV17564.1, KLV17565.1, KLV17566.1, KLV17567.1
Mixed, incl. Tetratricopeptide repeats, and Helix-turn-helix XRE-family like proteins: KLV27260.1, KLV24164.1, KLV24165.1, KLV21562.1, KLV21563.1
Mixed, incl. Helix-turn-helix XRE-family like proteins: KLV17563.1, KLV17564.1, KLV17565.1, KLV17566.1, KLV17567.1
Mixed, incl. Nucleoside triphosphate catabolic process: KLV27243.1, KLV27244.1, KLV27245.1, KLV27246.1, KLV27390.1
Mixed, incl. L-methylmalonyl-CoA metabolic process, and WYL domain: KLV17415.1, KLV17416.1, KLV17417.1, KLV14855.1, KLV14856.1
Penicillin-binding Protein dimerisation domain, and Cell cycle protein: KLV28372.1, KLV28434.1, KLV28435.1, KLV27288.1, rodA, KLV26072.1, KLV22670.1
Mixed, incl. Regulation of protein adenylylation: KLV21551.1, KLV21552.1, KLV21553.1, KLV21554.1, KLV21555.1
Uncharacterized: KLV23061.1, KLV23062.1, KLV23089.1, KLV23063.1, KLV23064.1
Ami_3, and Tail specific protease: KLV27912.1, KLV27357.1, KLV26059.1, KLV22384.1, KLV21891.1
Cell morphogenesis, and Cell septum: KLV24516.1, MreC, MreD, minC, minD
